PI Metabolism

Organism: Caenorhabditis elegans
Source: Reactome R-CEL-1483255; GO: phospholipid metabolic process (GO:0006644)

Inferred computationally, by protein orthology, from the curated human pathway; names of forms and residue numbers follow that pathway's proteins.

Evidence (PubMed): 20043944, 18216768, 16828287, 15269334, 15170460, 18726176, 19196647, 17035995, 20861159, 18784754, 17330069, 17605038, 20559318, 18216767, 20192774

Part of: Phospholipid metabolism
Sub-pathways:
- Glycerophospholipid catabolism
- Synthesis of PIPs at the ER membrane
- PI and PC transport between ER and Golgi membranes
- Synthesis of PIPs in the nucleus
- Synthesis of PIPs at the late endosome membrane
- Synthesis of PIPs at the Golgi membrane
- Synthesis of PIPs at the plasma membrane
- Synthesis of PIPs at the early endosome membrane

Members (sub-pathways included) (33): C56A3.8, F13H10.5, T12B3.3, Y54F10AR.1, Y82E9BR.14, ZC8.6, aap-1, age-1, arf-1, daf-18, inpp-1, inpp-4B, inpp-5K, mtm-1, mtm-10, mtm-3, mtm-5, mtm-6, mtm-9, nte-1, nte-2, ocrl-1, pifk-1A, pifk-1B, piki-1, pipp-4P, ppk-1, ppk-2, sac-2, sacm-1L, unc-26, vps-15, vps-34